Selenocompound metabolism - Tessaracoccus palaemonis
KEGG pathway tej00450
Organism: Tessaracoccus palaemonis (Prokaryotes > Bacteria > Actinomycetota > Tessaracoccus)
The steps and any description are KEGG's general ones. This genome's genes are matched to them by orthology.
Only part of this genome's gene assignments is listed here.
Class: Metabolism > Metabolism of other amino acids

Reactions
- L-Selenocysteine => L-Alanine + Hydrogen selenide. L-Selenocysteine + Reduced acceptor <=> Hydrogen selenide + L-Alanine + Acceptor (R03599, EC 4.4.1.16). Catalysed by cysteine desulfurase / selenocysteine lyase: KDB89_09205.
- Selenate => Adenylyl selenate. ATP + Selenate <=> Diphosphate + Adenylyl selenate (R04929, EC 2.7.7.4). Catalysed by sulfate adenylyltransferase subunit 1: KDB89_11250; sulfate adenylyltransferase subunit 2: cysD (KDB89_11255).
- L-Selenocysteine => L-Selenocystathionine. O-Phosphorylhomoserine + L-Selenocysteine <=> L-Selenocystathionine + Orthophosphate (R04944, EC 2.5.1.48). Catalysed by cystathionine gamma-synthase: KDB89_02380.
- L-Selenocystathionine => Selenohomocysteine. L-Selenocystathionine + H2O <=> Selenohomocysteine + Ammonia + Pyruvate (R04941, EC 4.4.1.13). Catalysed by cysteine-S-conjugate beta-lyase: KDB89_01615.
- Selenohomocysteine => L-Selenomethionine. Selenohomocysteine + 5-Methyltetrahydropteroyltri-L-glutamate <=> L-Selenomethionine + Tetrahydropteroyltri-L-glutamate (R09365, EC 2.1.1.13). Catalysed by 5-methyltetrahydrofolate--homocysteine methyltransferase: metH (KDB89_06965).
- L-Selenomethionine => Selenomethionyl-tRNA(Met). ATP + L-Selenomethionine + tRNA(Met) <=> AMP + Diphosphate + Selenomethionyl-tRNA(Met) (R04773, EC 6.1.1.10). Catalysed by methionyl-tRNA synthetase: metG (KDB89_04085).
- L-Selenocysteine => L-Selenocystathionine. O-Succinyl-L-homoserine + L-Selenocysteine <=> L-Selenocystathionine + Succinate (R04946, EC 2.5.1.48). Catalysed by cystathionine gamma-synthase: KDB89_02380.
- Selenite => Hydrogen selenide. Hydrogen selenide + 3 NADP+ + 3 H2O <=> Selenite + 3 NADPH + 5 H+ (R03596, EC 1.8.1.9). Catalysed by thioredoxin reductase (NADPH): trxA (KDB89_02575), trxB (KDB89_14425).
- Methylselenic acid => Methaneselenol. 2 NADPH + 2 H+ + Methylselenic acid <=> 2 NADP+ + 2 H2O + Methaneselenol (R09372, EC 1.8.1.9). Catalysed by thioredoxin reductase (NADPH): trxA, trxB.
